Chromatin organisation > post-translational histone modification > histone acetylation > NuA4 histone acetyltransferase complex > TINTIN module > component EAF7
Daucus carota, MapMan bin assignment (PLAZA 5.0)

Identifier: 12.3.1.1.3.1
Parent bin: Chromatin organisation > post-translational histone modification > histone acetylation > NuA4 histone acetyltransferase complex > TINTIN module

Genes assigned to this bin (1):
- DCAR_007189
